Redox Metabolism in Dietzia alimentaria 72
Subsystem of EMBL GEMs Dietzia alimentaria 72, a genome-scale metabolic model of Dietzia alimentaria 72. It holds 8 reactions and 10 genes.
The model file names no subsystems; reactions are grouped by the subsystem or pathway that their identifiers have in BiGG, VMH, KEGG or MetaCyc, so a group may be only a fragment of its pathway.

1. Aldehyde dehydrogenase  formaldehyde  NAD (ALDD1), EC 1.2.1.46
   Formaldehyde + H2O + NAD+ → Formate + 2 H+ + NADH  (cytosol)
   Genes: WP_010539788.1 or WP_010541048.1 or WP_010542521.1

2. FORMCOAL
   ATP + CoA + Formate → AMP + Formyl-CoA + Diphosphate  (cytosol)

3. Formyl coa hydrolase (FCOAH2), EC 3.1.2.10
   Formyl-CoA + H2O → CoA + Formate + H+  (cytosol)
   Genes: WP_010541655.1

4. BMNMSHS
   Mycothiol (reduced) + Bimane → 2 H+ + Bimane conjugated mycothiol (mtb)  (cytosol)

5. Cys-1D-myo-inositol 2-deoxy-D-glucopyranoside synthase (CIGAMS)
   ATP + L-Cysteine + 1D-myo-inositol 2-deoxy-D-glucopyranoside → AMP + 2 H+ + Diphosphate + Cys-1D-myo-inositol 2-deoxy-D-glucopyranoside  (cytosol)
   Genes: WP_010541768.1

6. CYTBD2
   2 H+ [cytosol] + Menaquinol 8 [cytosol] + 0.5 O2 [cytosol] → H2O [cytosol] + Menaquinone 8 [cytosol] + 2 H+ [extracellular space]
   Genes: WP_010541235.1 and WP_010541236.1 and WP_010541237.1 and WP_050815304.1

7. MYCTR
   NADP+ + 2 Mycothiol (reduced) ⇌ H+ + NADPH + Mycothiol (oxidized - dimer)  (cytosol)
   Genes: WP_010541572.1

8. MYCTR2
   Oxidized glutathione + 2 Mycothiol (reduced) ⇌ 2 Reduced glutathione + Mycothiol (oxidized - dimer)  (cytosol)
   Genes: WP_010541572.1

Genes: WP_010539788.1, WP_010541048.1, WP_010542521.1, WP_010541768.1, WP_010541235.1, WP_010541236.1, WP_010541237.1, WP_050815304.1, WP_010541655.1, WP_010541572.1